ADP-L-glycero-beta-D-manno-heptose biosynthesis in Ostreibacterium oceani

Class: Nucleotide-sugar biosynthesis. Proteins placed by automatic annotation (unreviewed entries).

Sub-pathway: ADP-L-glycero-beta-D-manno-heptose from D-glycero-beta-D-manno-heptose 7-phosphate
Step 1 of 4: D-glycero-beta-D-manno-heptose-7-phosphate kinase (EC 2.7.1.167); D-glycero-beta-D-manno-heptose 1-phosphate adenylyltransferase (EC 2.7.7.70). Genes: hldE (GCU85_05520, A0A6N7F084)
  D-glycero-beta-D-manno-heptose 7-phosphate + ATP = D-glycero-beta-D-manno-heptose 1,7-bisphosphate + ADP + H(+) [RHEA:27473]
  D-glycero-beta-D-manno-heptose 1-phosphate + ATP + H(+) = ADP-D-glycero-beta-D-manno-heptose + diphosphate [RHEA:27465]
